Urea cycle in Pseudooceanicola albus

Class: Nitrogen metabolism. Proteins placed by automatic annotation (unreviewed entries).

Sub-pathway: L-ornithine and urea from L-arginine
Step 1 of 1: arginase (EC 3.5.3.1). Genes: rocF (GR170_18695, A0A6L7G8G8)
  L-arginine + H2O = urea + L-ornithine [RHEA:20569]
